Pantothenate/CoA biosynthesis in Peteryoungia desertarenae ADMK78

Genome GCF_005860795.2 (Alphaproteobacteria); 6 of 13 orthologous groups present.

- PanB, Ketopantoate hydroxymethyltransferase (COG0413; EC 2.1.2.11): FE840_RS15400 (WP_138286366.1, 275 aa), FE840_RS19560 (WP_138289184.1, 264 aa)
- PanC, Pantothenate synthetase (pantoate--beta-alanine ligase, AMP-forming) (COG0414; EC 6.3.2.1): FE840_RS15395 (WP_138286365.1, 290 aa)
- CoaA, Pantothenate kinase (COG1072; EC 2.7.1.33): FE840_RS04645 (WP_138286806.1, 331 aa), FE840_RS04925 (WP_138285927.1, 211 aa)
- CoaBC, Phosphopantothenoylcysteine synthetase (COG0452; EC 4.1.1.36;EC 6.3.2.5): FE840_RS06255 (WP_138285694.1, 403 aa)
- CoaD, Phosphopantetheine adenylyltransferase (COG0669; EC 2.7.7.3): FE840_RS13470 (WP_138289733.1, 164 aa)
- CoaE, Dephospho-CoA kinase (COG0237; EC 2.7.1.24): FE840_RS04475 (WP_138286864.1, 201 aa)
Not found in this genome: PanE (COG1893), PanD (COG0853), GadA (COG0076), aPPS (COG1701), PanK (COG5146), PoK (COG1829), CAB4 (COG1019)
